A KEGG organism pathway
Organism: Companilactobacillus allii (Prokaryotes > Bacteria > Bacilli > Companilactobacillus)
The steps and any description are KEGG's general ones. This genome's genes are matched to them by orthology.
Only part of this genome's gene assignments is listed here.

Genes:
  ligA (BTM29_05945): DNA ligase (NAD+) [K01972; EC 6.5.1.2]
  BTM29_08190: DNA polymerase I [K02335; EC 2.7.7.7]
  BTM29_00980: transcription-repair coupling factor [K03723; EC 5.6.2.4]

This pathway is Nucleotide excision repair - Companilactobacillus allii.
KEGG pathway lalw03420
Class: Genetic Information Processing > Replication and repair
